AMP biosynthesis via de novo pathway in Ulvibacter antarcticus

Class: Purine metabolism. Proteins placed by automatic annotation (unreviewed entries).

Sub-pathway: AMP from IMP
Step 1 of 2: adenylosuccinate synthase (EC 6.3.4.4). Genes: purA (BXY75_1956, A0A3L9YCX1)
  IMP + L-aspartate + GTP = N(6)-(1,2-dicarboxyethyl)-AMP + GDP + phosphate + 2 H(+) [RHEA:15753]
Step 2 of 2: adenylosuccinate lyase (EC 4.3.2.2). Genes: BXY75_1499 (A0A3L9YV53)
  N(6)-(1,2-dicarboxyethyl)-AMP = fumarate + AMP [RHEA:16853]
  (2S)-2-[5-amino-1-(5-phospho-beta-D-ribosyl)imidazole-4-carboxamido]succinate = 5-amino-1-(5-phospho-beta-D-ribosyl)imidazole-4-carboxamide + fumarate [RHEA:23920]
